# Protein modification > phosphorylation > CAMK protein kinase superfamily > protein kinase (PEPRK)

Organism: Saccharum spontaneum
Source: MapMan bin assignment (PLAZA 5.0)

Genes assigned to this bin (9):
Sspon.02G0012830-1A, Sspon.02G0012830-1P, Sspon.02G0012830-2C, Sspon.02G0012830-2P, Sspon.02G0012830-3D, Sspon.02G0037280-2C, Sspon.08G0016750-1A, Sspon.08G0016750-2B, Sspon.08G0016750-3D

Identifier: 18.4.5.6
Parent bin: Protein modification > phosphorylation > CAMK protein kinase superfamily
